Pathway: RNA polymerase - Kineothrix sedimenti
KEGG pathway ksi03020
Organism: Kineothrix sedimenti (Prokaryotes > Bacteria > Clostridia > Kineothrix)
The steps and any description are KEGG's general ones. This genome's genes are matched to them by orthology.
Only part of this genome's gene assignments is listed here.
Class: Genetic Information Processing > Transcription

## Genes
- rpoC (V6984_04055): DNA-directed RNA polymerase subunit beta' [K03046; EC 2.7.7.6]
- rpoZ (V6984_10865): DNA-directed RNA polymerase subunit omega [K03060; EC 2.7.7.6]
